UTP and CTP dephosphorylation II

Organism: Zea mays Tzi8
Source: MaizeGDB_E2P2_Tzi8 E2P2 pathway table (computationally predicted pathway/genome database)

Identifier: PWY-7177
Synonyms: pyrimidine nucleotides dephosphorylation
Pathway class: UTP and CTP Dephosphorylation
Evidence in the reference record: computational

Summary (from the reference record of this pathway):
The key enzyme of this pathway is apyrase (EC 3.6.1.5, apyrase). Apyrases are active against both di- and triphosphate nucleotides (NDPs and NTPs) and hydrolyze NTPs to nucleotide monophosphates (NMPs) in two distinct successive phosphate-releasing steps, with NDPs as intermediates. They are widely distributed in eukaryotic cells from yeast [PMID 10409709] to mammals [PMID 9556635], but similar enzymes have also been reported in bacteria [PMID 15576788]. They differ from ATPases, which specifically hydrolyze ATP, by hydrolyzing both ATP and ADP (although the relative rates of ATP and ADP hydrolysis differ depending on the species) [PMID 8611638]. Apyrases can be divided into ecto-apyrases, in which the catalytic domain is outside the cell [PMID 7721538], and endo-apyrases, with the catalytic site inside the cell [PMID 8611638]. Ecto-apyrases participate in neurotransmission, blood platelet aggregation, and pressure regulation. Endo-apyrases are involved in protein glycosylation and sugar level control and in regulation of membrane integrity. Apyrases are well studied in lower [PMID 8703025, 10409709, 12686557] and higher eukaryotes [PMID 9364474, 11985621, 15122917, 16752921], and less so in plants [PMID 8579614, 17434987]. They appear to be absent from bacteria and archaea. Apyrases are involved in many functions, and the pathway may be utilized in different capacities depending on specific cases. One case that has been studied involves protein and lipid glycosylation within the Golgi apparatus. NDP-sugars are synthesized in the cytosol and translocated into the Golgi lumen via specific membrane carriers. After transfer of sugar residues to proteins and lipids by galactosyltransferases, the resulting NDPs is likely hydrolyzed by the apyrases to NMPs. In this way, the NDPs, which are highly inhibitory to galactosyltransferases, do not accumulate in the lumen of the Golgi apparatus. The NMPs then exit the Golgi lumen by exchange with new cytosolic NDP-sugars via an anti-porter [PMID 9204706, 10409709].

Reaction steps:
1. ATP + UTP + L-glutamine + H2O => 2 H+ + ADP + phosphate + CTP + L-glutamate (EC 6.3.4.2; CTPSYN-RXN)
   enzyme: CTP synthase (glutamine hydrolyzing), encoded by Zm00042ab062840, Zm00042ab141370, Zm00042ab163250, Zm00042ab167370, Zm00042ab309820, Zm00042ab359990, Zm00042ab375020, Zm00042ab376140
2. 2 H2O + CTP => 2 H+ + 2 phosphate + CMP (EC 3.6.1.5; RXN-12200)
   enzyme: apyrase, encoded by Zm00042ab016250, Zm00042ab018680, Zm00042ab042210, Zm00042ab107980, Zm00042ab114400, Zm00042ab115550, Zm00042ab173450, Zm00042ab188870, Zm00042ab203990, Zm00042ab247100, Zm00042ab251750, Zm00042ab254870, Zm00042ab303360, Zm00042ab345840, Zm00042ab369820, Zm00042ab409850, Zm00042ab424240, Zm00042ab434770
3. 2 H2O + UTP => 2 H+ + 2 phosphate + UMP (EC 3.6.1.5; RXN-12199)
   enzyme: apyrase, encoded by Zm00042ab016250, Zm00042ab018680, Zm00042ab042210, Zm00042ab107980, Zm00042ab114400, Zm00042ab115550, Zm00042ab173450, Zm00042ab188870, Zm00042ab203990, Zm00042ab247100, Zm00042ab251750, Zm00042ab254870, Zm00042ab303360, Zm00042ab345840, Zm00042ab369820, Zm00042ab409850, Zm00042ab424240, Zm00042ab434770

Genes (26): Zm00042ab062840, Zm00042ab141370, Zm00042ab163250, Zm00042ab167370, Zm00042ab309820, Zm00042ab359990, Zm00042ab375020, Zm00042ab376140, Zm00042ab016250, Zm00042ab018680, Zm00042ab042210, Zm00042ab107980, Zm00042ab114400, Zm00042ab115550, Zm00042ab173450, Zm00042ab188870, Zm00042ab203990, Zm00042ab247100, Zm00042ab251750, Zm00042ab254870, Zm00042ab303360, Zm00042ab345840, Zm00042ab369820, Zm00042ab409850, Zm00042ab424240, Zm00042ab434770
